Organism: Pycnonotus jocosus. Proteins placed by automatic annotation (unreviewed entries).

Member: purine-nucleoside phosphorylase (EC 2.4.2.1). Genes: Pnp_0 (PYCJOC_R13228, A0A7L2PB31)
  inosine + phosphate = alpha-D-ribose 1-phosphate + hypoxanthine [RHEA:27646]
  guanosine + phosphate = alpha-D-ribose 1-phosphate + guanine [RHEA:13233]
  2'-deoxyguanosine + phosphate = 2-deoxy-alpha-D-ribose 1-phosphate + guanine [RHEA:27738]
  2'-deoxyinosine + phosphate = 2-deoxy-alpha-D-ribose 1-phosphate + hypoxanthine [RHEA:27750]

Pathway: purine nucleoside salvage (purine metabolism) in Pycnonotus jocosus.
